GMP biosynthesis via salvage pathway in Tatumella ptyseos ATCC 33301

Class: Purine metabolism. Proteins placed by automatic annotation (unreviewed entries).

Sub-pathway: GMP from guanine
Step 1 of 1: hypoxanthine phosphoribosyltransferase (EC 2.4.2.8); xanthine phosphoribosyltransferase (EC 2.4.2.22). Genes: gpt (GTPT_1311, A0A085JJ69)
  GMP + diphosphate = guanine + 5-phospho-alpha-D-ribose 1-diphosphate [RHEA:25424]
  IMP + diphosphate = hypoxanthine + 5-phospho-alpha-D-ribose 1-diphosphate [RHEA:17973]
  XMP + diphosphate = xanthine + 5-phospho-alpha-D-ribose 1-diphosphate [RHEA:10800]

Not placed at a step:
Member: inosine kinase (EC 2.7.1.73). Genes: gsk (GTPT_2941, A0A085JB45)
  guanosine + ATP = GMP + ADP + H(+) [RHEA:27710]
  inosine + ATP = IMP + ADP + H(+) [RHEA:21140]
